# Fusobacterium polymorphum THCT7E2

Carbohydrate-active enzymes of this genome, by CAZy family (locus or protein name [GenBank protein]).
Taxonomy ID: 76857
Lineage: cellular organisms; Bacteria; Fusobacteriati; Fusobacteriota; Fusobacteriia; Fusobacteriales; Fusobacteriaceae; Fusobacterium
Glycoside Hydrolases (GH) in 6 proteins; GlycosylTransferases (GT) in 27 proteins; Carbohydrate Esterases (CE) in 5 proteins; Carbohydrate-Binding Modules (CBM) in 3 proteins

GH23 (1): JY402_07240 [QYR60406.1]
GH32 (1): JY402_04395 [QYR62068.1]
GH73 (1): JY402_01620 [QYR61554.1]
GH77 (1): JY402_06555 (MalQ) [QYR60277.1]
GT1 (1): JY402_01825 [QYR61594.1]
GT2 (4): JY402_04350 [QYR62059.1]; JY402_05180 [QYR62212.1]; JY402_01835 [QYR61596.1]; JY402_08410 [QYR60624.1]
GT4 (2): JY402_04340 [QYR62057.1]; JY402_04315 [QYR62053.1]
GT4+CE4 (1): JY402_03790 [QYR61954.1]
GT5 (1): JY402_06580 [QYR60282.1]
GT9 (5): JY402_08390 [QYR60620.1]; JY402_04310 [QYR62052.1]; JY402_05825 [QYR62337.1]; JY402_08400 [QYR60622.1]; JY402_08405 [QYR60623.1]
GT19 (1): JY402_08180 (LpxB) [QYR60580.1]
GT28 (1): JY402_09920 (MurG) [QYR60889.1]
GT30 (1): JY402_01505 (TrmB) [QYR61532.1]
GT32 (1): JY402_04360 [QYR62061.1]
GT35 (1): JY402_06560 [QYR60278.1]
GT51 (2): JY402_08265 (PbpC) [QYR60597.1]; JY402_08485 [QYR60639.1]
GT104 (1): JY402_07435 (EarP) [QYR60442.1]
GT119 (2): JY402_05580 (RodA) [QYR62289.1]; JY402_11605 [QYR61178.1]
GT121 (2): JY402_04375 [QYR62064.1]; JY402_04330 [QYR62056.1]
GTnc (1): JY402_01165 [QYR61466.1]
CE4 (2): JY402_04345 [QYR62058.1]; JY402_04355 [QYR62060.1]
CE9 (1): JY402_04960 (NagA) [QYR62170.1]
CE11 (1): JY402_08200 (LpxC) [QYR60584.1]
CBM48+GH13 (2): JY402_06870 [QYR60336.1]; JY402_06565 (GlgB) [QYR60279.1]
CBM50+CBM50 (1): JY402_08765 [QYR60688.1]